Cell wall organisation > lignin > monolignol conjugation and polymerization
Carica papaya, MapMan bin assignment (PLAZA 5.0)

Identifier: 21.6.2
Parent bin: Cell wall organisation > lignin
Child terms with annotated genes: Cell wall organisation > lignin > monolignol conjugation and polymerization > lignin laccase (7); Cell wall organisation > lignin > monolignol conjugation and polymerization > lignin peroxidase (2)

Cell wall organisation > lignin > monolignol conjugation and polymerization > lignin laccase (7):
Cpa.g.sc81.112, Cpa.g.sc84.5, Cpa.g.sc336.3, Cpa.g.sc85.79, Cpa.g.sc85.78, Cpa.g.sc56.120, Cpa.g.sc139.14

Cell wall organisation > lignin > monolignol conjugation and polymerization > lignin peroxidase (2):
Cpa.g.sc140.2, Cpa.g.sc6.180
